Organism: Mycolicibacterium austroafricanum. Proteins placed by automatic annotation (unreviewed entries).

Member: ribonucleoside-diphosphate reductase (EC 1.17.4.1). Genes: nrdE1 (AELLOGFF_04978, A0A5S9R3J8), nrdF2 (AELLOGFF_04987, A0A5S9R3N3)
  a 2'-deoxyribonucleoside 5'-diphosphate + [thioredoxin]-disulfide + H2O = a ribonucleoside 5'-diphosphate + [thioredoxin]-dithiol [RHEA:23252]

Pathway: DNA replication (genetic information processing) in Mycolicibacterium austroafricanum.
